# RNA processing > RNA 3'-end processing > mRNA polyadenylation > poly(A) RNA polymerase activity > poly(A) RNA polymerase

Organism: Fragaria vesca
Source: MapMan bin assignment (PLAZA 5.0)

Genes assigned to this bin (7):
FvH4_1g24260 FvH4_2g09631 FvH4_2g35240 FvH4_5g16820 FvH4_6g32471 FvH4_6g32480 FvH4_7g04310

Identifier: 16.3.1.1.1
Parent bin: RNA processing > RNA 3'-end processing > mRNA polyadenylation > poly(A) RNA polymerase activity
